One subsystem of AGORA2 Slackia equolifaciens DSM 24851, a genome-scale metabolic model of Slackia equolifaciens DSM 24851, version 2.01: 7 reactions and 4 genes.

reaction | equation | compartment | EC | gene rule | PMID
Erythrose 4-phosphate dehydrogenase | D-Erythrose 4-phosphate + H2O + NAD+ ⇌ 4-Phospho-D-erythronate + 2 H+ + NADH | cytosol | 1.2.1.72 | Slackia_equolifaciens_DSM_24851__.RAST.CDS.999 | -
Pyridoxine biosynthesis glutamine amidotransferase | Glyceraldehyde 3-phosphate + L-glutamine + D-ribulose 5-phosphate(2-) → L-glutamate + 3 H2O + H+ + phosphate + Pyridoxal 5-phosphate | cytosol | 2.4.2.- | - | -
O-Phospho-4-hydroxy-L-threonine:2-oxoglutarate aminotransferase | L-glutamate + 2-Oxo-3-hydroxy-4-phosphobutanoate ⇌ 2-Oxoglutarate + O-Phospho-4-hydroxy-L-threonine | cytosol | 2.6.1.52 | Slackia_equolifaciens_DSM_24851__.RAST.CDS.1775 | -
4-Hydroxy-L-threonine synthase | H2O + O-Phospho-4-hydroxy-L-threonine → 4-Hydroxy-L-threonine + phosphate | cytosol | 4.2.3.1 | Slackia_equolifaciens_DSM_24851__.RAST.CDS.2169 | -
Pyridoxamine Kinase | ATP + Pyridoxamine → ADP + H+ + Pyridoxamine 5-phosphate | cytosol | 2.7.1.35 | Slackia_equolifaciens_DSM_24851__.RAST.CDS.1023 | -
Pyridoxal Kinase | ATP + Pyridoxal → ADP + H+ + Pyridoxal 5-phosphate | cytosol | 2.7.1.35 | Slackia_equolifaciens_DSM_24851__.RAST.CDS.1023 | -
Pyridoxine Kinase | ATP + Pyridoxine → ADP + H+ + Pyridoxine 5-phosphate | cytosol | 2.7.1.35 | Slackia_equolifaciens_DSM_24851__.RAST.CDS.1023 | -

Genes: Slackia_equolifaciens_DSM_24851__.RAST.CDS.2169, Slackia_equolifaciens_DSM_24851__.RAST.CDS.999, Slackia_equolifaciens_DSM_24851__.RAST.CDS.1775, Slackia_equolifaciens_DSM_24851__.RAST.CDS.1023

Subsystem: Vitamin B6 metabolism